L-tryptophan biosynthesis in Blastopirellula retiformator

Class: Amino-acid biosynthesis. Proteins placed by automatic annotation (unreviewed entries).

Sub-pathway: L-tryptophan from chorismate
Step 1 of 5: anthranilate synthase (EC 4.1.3.27). Genes: trpE (Enr8_12920, A0A5C5VPP4)
  chorismate + L-glutamine = anthranilate + pyruvate + L-glutamate + H(+) [RHEA:21732]
Step 2 of 5: anthranilate phosphoribosyltransferase (EC 2.4.2.18). Genes: trpD (Enr8_38920, A0A5C5V004)
  N-(5-phospho-beta-D-ribosyl)anthranilate + diphosphate = 5-phospho-alpha-D-ribose 1-diphosphate + anthranilate [RHEA:11768]
Step 3 of 5: phosphoribosylanthranilate isomerase (EC 5.3.1.24). Genes: trpF (Enr8_32410, A0A5C5V501)
  N-(5-phospho-beta-D-ribosyl)anthranilate = 1-(2-carboxyphenylamino)-1-deoxy-D-ribulose 5-phosphate [RHEA:21540]
Step 4 of 5: indole-3-glycerol-phosphate synthase (EC 4.1.1.48). Genes: trpC (Enr8_27070, A0A5C5V4A6)
  1-(2-carboxyphenylamino)-1-deoxy-D-ribulose 5-phosphate + H(+) = (1S,2R)-1-C-(indol-3-yl)glycerol 3-phosphate + CO2 + H2O [RHEA:23476]
Step 5 of 5: tryptophan synthase (EC 4.2.1.20). Genes: trpB (Enr8_08080, A0A5C5VM07), trpA (Enr8_08070, A0A5C5VN30)
  (1S,2R)-1-C-(indol-3-yl)glycerol 3-phosphate + L-serine = D-glyceraldehyde 3-phosphate + L-tryptophan + H2O [RHEA:10532]
